glycolysis II (from fructose 6-phosphate)

Organism: Zea mays Tzi8
Source: MaizeGDB_E2P2_Tzi8 E2P2 pathway table (computationally predicted pathway/genome database)

Reactions in order:
1. β-D-fructofuranose 1,6-bisphosphate + H2O => β-D-fructofuranose 6-phosphate + phosphate (EC 3.1.3.11; F16BDEPHOS-RXN; location: periplasm (sensu Gram-negative Bacteria), cytosol)
   enzyme: fructose-bisphosphatase, encoded by Zm00042ab012370, Zm00042ab151290, Zm00042ab364560, Zm00042ab407420
   follows step 2
2. ATP + β-D-fructofuranose 6-phosphate => H+ + ADP + β-D-fructofuranose 1,6-bisphosphate (EC 2.7.1.11; 6PFRUCTPHOS-RXN)
   enzyme: 6-phosphofructokinase, encoded by Zm00042ab005520, Zm00042ab042080, Zm00042ab049780, Zm00042ab101840, Zm00042ab124240, Zm00042ab129920, Zm00042ab158810, Zm00042ab180330, Zm00042ab283400, Zm00042ab297470, Zm00042ab297480, Zm00042ab306790, Zm00042ab349390, Zm00042ab352800, Zm00042ab366420, Zm00042ab366430, Zm00042ab394050, Zm00042ab445350
3. β-D-fructofuranose 1,6-bisphosphate <=> glycerone phosphate + D-glyceraldehyde 3-phosphate (EC 4.1.2.13; F16ALDOLASE-RXN)
   enzyme: fructose-bisphosphate aldolase, encoded by Zm00042ab129210, Zm00042ab148700, Zm00042ab163980, Zm00042ab196910, Zm00042ab209270, Zm00042ab349950, Zm00042ab358900, Zm00042ab381930, Zm00042ab391880, Zm00042ab404480, Zm00042ab427500
4. glycerone phosphate <=> D-glyceraldehyde 3-phosphate (EC 5.3.1.1; TRIOSEPISOMERIZATION-RXN)
   enzyme: triose-phosphate isomerase, encoded by Zm00042ab052010, Zm00042ab101560, Zm00042ab106300, Zm00042ab127360, Zm00042ab175010, Zm00042ab229080, Zm00042ab229090, Zm00042ab271880, Zm00042ab335010, Zm00042ab351230, Zm00042ab355700, Zm00042ab358230, Zm00042ab361850, Zm00042ab384630
5. D-glyceraldehyde 3-phosphate + phosphate + NAD+ <=> H+ + 3-phospho-D-glyceroyl phosphate + NADH (EC 1.2.1.12; GAPOXNPHOSPHN-RXN)
   enzyme: glyceraldehyde-3-phosphate dehydrogenase (phosphorylating), encoded by Zm00042ab016380, Zm00042ab074410, Zm00042ab081860, Zm00042ab112980, Zm00042ab133290, Zm00042ab179350, Zm00042ab179370, Zm00042ab191330, Zm00042ab203200, Zm00042ab216160, Zm00042ab243000, Zm00042ab257060, Zm00042ab272570, Zm00042ab294100, Zm00042ab359210, Zm00042ab444730, Zm00042ab444820, Zm00042ab444880
   follows step 3
6. 3-phospho-D-glyceroyl phosphate + ADP <=> 3-phospho-D-glycerate + ATP (EC 2.7.2.3; PHOSGLYPHOS-RXN)
   enzyme: phosphoglycerate kinase, encoded by Zm00042ab048590, Zm00042ab048620, Zm00042ab155440, Zm00042ab242910, Zm00042ab305040, Zm00042ab336620, Zm00042ab368930, Zm00042ab371380
7. 3-phospho-D-glycerate <=> 2-phospho-D-glycerate (EC 5.4.2.11; RXN-15513)
   enzyme: phosphoglycerate mutase (2,3-diphosphoglycerate-dependent), encoded by Zm00042ab019330, Zm00042ab090350, Zm00042ab175960, Zm00042ab179230, Zm00042ab202500
8. 3-phospho-D-glycerate <=> 2-phospho-D-glycerate (EC 5.4.2.12; 3PGAREARR-RXN)
   enzyme: phosphoglycerate mutase (2,3-diphosphoglycerate-independent), encoded by Zm00042ab016360, Zm00042ab031650, Zm00042ab037160, Zm00042ab142020, Zm00042ab154520, Zm00042ab385830, Zm00042ab430060
   follows step 6
9. 2-phospho-D-glycerate <=> phosphoenolpyruvate + H2O (EC 4.2.1.11; 2PGADEHYDRAT-RXN)
   enzyme: phosphopyruvate hydratase, encoded by Zm00042ab000300, Zm00042ab012310, Zm00042ab027400, Zm00042ab070240, Zm00042ab092560, Zm00042ab101010, Zm00042ab218270, Zm00042ab257190, Zm00042ab282460, Zm00042ab319130, Zm00042ab326220, Zm00042ab363680, Zm00042ab395140, Zm00042ab416090, Zm00042ab442390, Zm00042ab457710
   follows step 7
10. H+ + phosphoenolpyruvate + ADP => pyruvate + ATP (EC 2.7.1.40; PEPDEPHOS-RXN)
   enzyme: pyruvate kinase, encoded by Zm00042ab024490, Zm00042ab053530, Zm00042ab062170, Zm00042ab067580, Zm00042ab132240, Zm00042ab157410, Zm00042ab162940, Zm00042ab173790, Zm00042ab205040, Zm00042ab315180, Zm00042ab388050, Zm00042ab408280, Zm00042ab425590, Zm00042ab454780
   follows step 11
11. H2O + pyruvate + ATP <=> 2 H+ + phosphate + phosphoenolpyruvate + AMP (EC 2.7.9.2; PEPSYNTH-RXN)
   no enzyme is linked to this step in the database

Genes (115): Zm00042ab012370, Zm00042ab151290, Zm00042ab364560, Zm00042ab407420, Zm00042ab005520, Zm00042ab042080, Zm00042ab049780, Zm00042ab101840, Zm00042ab124240, Zm00042ab129920, Zm00042ab158810, Zm00042ab180330, Zm00042ab283400, Zm00042ab297470, Zm00042ab297480, Zm00042ab306790, Zm00042ab349390, Zm00042ab352800, Zm00042ab366420, Zm00042ab366430, Zm00042ab394050, Zm00042ab445350, Zm00042ab129210, Zm00042ab148700, Zm00042ab163980, Zm00042ab196910, Zm00042ab209270, Zm00042ab349950, Zm00042ab358900, Zm00042ab381930, Zm00042ab391880, Zm00042ab404480, Zm00042ab427500, Zm00042ab052010, Zm00042ab101560, Zm00042ab106300, Zm00042ab127360, Zm00042ab175010, Zm00042ab229080, Zm00042ab229090, Zm00042ab271880, Zm00042ab335010, Zm00042ab351230, Zm00042ab355700, Zm00042ab358230, Zm00042ab361850, Zm00042ab384630, Zm00042ab016380, Zm00042ab074410, Zm00042ab081860, Zm00042ab112980, Zm00042ab133290, Zm00042ab179350, Zm00042ab179370, Zm00042ab191330, Zm00042ab203200, Zm00042ab216160, Zm00042ab243000, Zm00042ab257060, Zm00042ab272570, Zm00042ab294100, Zm00042ab359210, Zm00042ab444730, Zm00042ab444820, Zm00042ab444880, Zm00042ab048590, Zm00042ab048620, Zm00042ab155440, Zm00042ab242910, Zm00042ab305040, Zm00042ab336620, Zm00042ab368930, Zm00042ab371380, Zm00042ab019330, Zm00042ab090350, Zm00042ab175960, Zm00042ab179230, Zm00042ab202500, Zm00042ab016360, Zm00042ab031650, Zm00042ab037160, Zm00042ab142020, Zm00042ab154520, Zm00042ab385830, Zm00042ab430060, Zm00042ab000300, Zm00042ab012310, Zm00042ab027400, Zm00042ab070240, Zm00042ab092560, Zm00042ab101010, Zm00042ab218270, Zm00042ab257190, Zm00042ab282460, Zm00042ab319130, Zm00042ab326220, Zm00042ab363680, Zm00042ab395140, Zm00042ab416090, Zm00042ab442390, Zm00042ab457710, Zm00042ab024490, Zm00042ab053530, Zm00042ab062170, Zm00042ab067580, Zm00042ab132240, Zm00042ab157410, Zm00042ab162940, Zm00042ab173790, Zm00042ab205040, Zm00042ab315180, Zm00042ab388050, Zm00042ab408280, Zm00042ab425590, Zm00042ab454780

Identifier: PWY-5484
Pathway class: Glycolysis
Linked pathways: β-D-glucose 6-phosphate -> an [HPr protein]-Nπ-phospho-L-histidine [in] + D-glucopyranose [out] => D-glucopyranose 6-phosphate [in] + an [HPr]-L-histidine [in]; pyruvate -> pyruvate decarboxylation to acetyl CoA -> Amino Acid Biosynthesis; β-D-fructofuranose 6-phosphate -> D-allose degradation -> D-mannose degradation -> D-sorbitol degradation II
Evidence in the reference record: experimental

Summary (from the reference record of this pathway):
General Background Glycolysis, which was first studied as a pathway for the utilization of glucose, is one of the components of central metabolism, the other two being the pentose phosphate pathway and the TCA cycle. As such, its functioning is essential under all conditions of growth because it produces six (β-D-glucose-6-phosphate, D-fructose-6-phosphate, dihydroxyacetone phosphate, 3-phospho-D-glycerate, phosphoenolpyruvate, and pyruvate) of the 13 precursor metabolites that are the starting materials for the biosynthesis of building blocks for macromolecules and other needed small molecules. Glycolysis can be found, if at least in part, in all organisms. Glycolysis has evolved to fulfill two essential functions: i) it oxidizes hexoses to generate ATP, reductants and pyruvate, and ii) being an amphibolic pathway (pathway that involves both catabolism and anabolism), it can reversibly produce hexoses from various low-molecular weight molecules. Because various degradation pathways feed into glycolysis at many different points, glycolysis or portions of it run in the forward or reverse direction, depending on the carbon source being utilized, in order to satisfy the cell's need for precursor metabolites and energy. This switching of direction is possible because all but two of the enzymatic reactions comprising glycolysis are reversible, and the conversions catalyzed by the two exceptions are rendered functionally reversible by other enzymes (fructose-1,6-bisphosphatase and phosphoenolpyruvate synthetase) that catalyze different irreversible reactions flowing in the opposite direction. About This Pathway The standard glycolysis pathway (glycolysis I) depicts the sugar input into the pathway as glucose. However, the glycolysis pathway is utilized for the degradation of many different types of sugars. This partial depiction of the glycolysis pathway is used with substrates other than glucose, such as D-allose, L-sorbose, D-mannitol, D-sorbitol, D-mannose and sucrose, which are processed into D-fructose-6-phosphate. D-fructose-6-phosphate enters glycolysis and is processed to the end product pyruvate, which is often fermented further into fermentation products such as ethanol, lactate and acetate.
